A KEGG organism pathway
Organism: Proteiniborus sp. MB09-C3 (Prokaryotes > Bacteria > Clostridia > Proteiniborus)
Projected from a reference pathway through KEGG orthologs, so not all of it need apply to this organism.
Only part of this genome's gene assignments is listed here.

[Reactions]
L-Methionine => S-Adenosyl-L-methionine. Orthophosphate + Diphosphate + S-Adenosyl-L-methionine <=> ATP + L-Methionine + H2O (R00177, EC 2.5.1.6). Catalysed by S-adenosylmethionine synthetase: metK (QO263_18500).
3-Dehydroshikimate => 3,5-Dehydroshikimate. 3-Dehydroshikimate + NADP+ <=> 3,5-Dehydroshikimate + NADPH + H+ (R12885, EC 1.1.1.25). Catalysed by shikimate dehydrogenase: aroE (QO263_12775).

Name of this pathway: Biosynthesis of various plant secondary metabolites - Proteiniborus sp. MB09-C3
KEGG pathway prom00999
Class: Metabolism > Biosynthesis of other secondary metabolites
